Entner-Doudoroff pathway in Cupriavidus lacunae

Class: Carbohydrate metabolism. Proteins placed by automatic annotation (unreviewed entries).

Member: phosphogluconate dehydratase (EC 4.2.1.12). Genes: edd (DN412_11255, A0A370NXA4), edd (DN412_07480, A0A370NYY6)
  6-phospho-D-gluconate = 2-dehydro-3-deoxy-6-phospho-D-gluconate + H2O [RHEA:17277]
